RNA biosynthesis > organelle machinery > RNA polymerase activities > plastid-encoded RNA polymerase (PEP) complex > regulatory co-factor components
Triticum turgidum, MapMan bin assignment (PLAZA 5.0)

Identifier: 15.6.1.2.3
Parent bin: RNA biosynthesis > organelle machinery > RNA polymerase activities > plastid-encoded RNA polymerase (PEP) complex
Child terms with annotated genes: RNA biosynthesis > organelle machinery > RNA polymerase activities > plastid-encoded RNA polymerase (PEP) complex > regulatory co-factor components > component TAC5 (2); RNA biosynthesis > organelle machinery > RNA polymerase activities > plastid-encoded RNA polymerase (PEP) complex > regulatory co-factor components > FSD2-interacting component PRDA1 (2); RNA biosynthesis > organelle machinery > RNA polymerase activities > plastid-encoded RNA polymerase (PEP) complex > regulatory co-factor components > component TAC7 (2); RNA biosynthesis > organelle machinery > RNA polymerase activities > plastid-encoded RNA polymerase (PEP) complex > regulatory co-factor components > component TAC9 (2); RNA biosynthesis > organelle machinery > RNA polymerase activities > plastid-encoded RNA polymerase (PEP) complex > regulatory co-factor components > component TAC13 (2); RNA biosynthesis > organelle machinery > RNA polymerase activities > plastid-encoded RNA polymerase (PEP) complex > regulatory co-factor components > component TAC16 (2); RNA biosynthesis > organelle machinery > RNA polymerase activities > plastid-encoded RNA polymerase (PEP) complex > regulatory co-factor components > component TAC17 (4); RNA biosynthesis > organelle machinery > RNA polymerase activities > plastid-encoded RNA polymerase (PEP) complex > regulatory co-factor components > component TAC18 (2)

RNA biosynthesis > organelle machinery > RNA polymerase activities > plastid-encoded RNA polymerase (PEP) complex > regulatory co-factor components > component TAC5 (2):
TRITD2Av1G226990, TRITD2Bv1G189130

RNA biosynthesis > organelle machinery > RNA polymerase activities > plastid-encoded RNA polymerase (PEP) complex > regulatory co-factor components > FSD2-interacting component PRDA1 (2):
TRITD5Av1G031500, TRITD5Bv1G030290

RNA biosynthesis > organelle machinery > RNA polymerase activities > plastid-encoded RNA polymerase (PEP) complex > regulatory co-factor components > component TAC7 (2):
TRITD3Av1G169770, TRITD3Bv1G148550

RNA biosynthesis > organelle machinery > RNA polymerase activities > plastid-encoded RNA polymerase (PEP) complex > regulatory co-factor components > component TAC9 (2):
TRITD3Bv1G261340 TRITD3Av1G267060

RNA biosynthesis > organelle machinery > RNA polymerase activities > plastid-encoded RNA polymerase (PEP) complex > regulatory co-factor components > component TAC13 (2):
TRITD5Av1G235470, TRITD5Bv1G234810

RNA biosynthesis > organelle machinery > RNA polymerase activities > plastid-encoded RNA polymerase (PEP) complex > regulatory co-factor components > component TAC16 (2):
TRITD3Av1G171720 TRITD3Bv1G151680

RNA biosynthesis > organelle machinery > RNA polymerase activities > plastid-encoded RNA polymerase (PEP) complex > regulatory co-factor components > component TAC17 (4):
TRITD2Bv1G215190, TRITD2Av1G253050, TRITD6Av1G213470, TRITD6Bv1G211240

RNA biosynthesis > organelle machinery > RNA polymerase activities > plastid-encoded RNA polymerase (PEP) complex > regulatory co-factor components > component TAC18 (2):
TRITD1Av1G129460 TRITD1Bv1G124800
